A KEGG organism pathway
Organism: Clostridium intestinale (Prokaryotes > Bacteria > Clostridia > Clostridium)
Derived from the reference map by orthology, which does not show that the pathway is active here.
Only part of this genome's gene assignments is listed here.

## Reactions
L-Tyrosine <=> 3-(4-Hydroxyphenyl)pyruvate. L-Tyrosine + 2-Oxoglutarate <=> 3-(4-Hydroxyphenyl)pyruvate + L-Glutamate (R00734, EC 2.6.1.1). Catalysed by aspartate aminotransferase: HZF06_10775.

The pathway described above: Novobiocin biosynthesis - Clostridium intestinale
KEGG pathway cint00401
Class: Metabolism > Biosynthesis of other secondary metabolites
